# Linoleic acid metabolism - Corticium candelabrum
KEGG pathway cclm00591
Organism: Corticium candelabrum (Eukaryotes > Animals > other Metazoa > Poriferans)
Derived from the reference map by orthology, which does not show that the pathway is active here.
Only part of this genome's gene assignments is listed here.
Class: Metabolism > Lipid metabolism

## Reactions
  Phosphatidylcholine => Linoleate. Phosphatidylcholine + H2O <=> 1-Acyl-sn-glycero-3-phosphocholine + Linoleate (R07064, EC 3.1.1.4). Catalysed by calcium-independent phospholipase A2: 134184091.
